Transferases: transferring nitrogenous groups (EC 2.6) in the metabolic network rhea_CHLTE of Chlorobaculum tepidum (strain ATCC 49652 / DSM 12025 / NBRC 103806 / TLS) (Chlorobium tepidum)

- pyridoxine 5'-phosphate synthase: 3-amino-2-oxopropyl phosphate + 1-deoxy-D-xylulose 5-phosphate <=> H(+) + pyridoxine 5'-phosphate + phosphate + 2 H2O [generic compartment 1]. Genes: CT0331. EC 2.6.99.2
- glutamine--fructose-6-phosphate transaminase (isomerizing): beta-D-fructose 6-phosphate + L-glutamine <=> alpha-D-glucosamine 6-phosphate + L-glutamate [generic compartment 1]. Genes: CT0130. EC 2.6.1.16
- aspartate transaminase: L-aspartate + prephenate <=> oxaloacetate + L-arogenate [generic compartment 1]. Genes: CT0966. EC 2.6.1.1, 2.6.1.78
- aspartate transaminase: L-aspartate + 2-oxoglutarate <=> oxaloacetate + L-glutamate [generic compartment 1]. Genes: CT0966. EC 2.6.1.1
- acetylornithine transaminase: N-acetyl-L-glutamate 5-semialdehyde + L-glutamate <=> 2-oxoglutarate + N(2)-acetyl-L-ornithine [generic compartment 1]. Genes: CT0367. EC 2.6.1.11
- histidinol-phosphate transaminase: 2-oxoglutarate + L-histidinol phosphate <=> 3-(imidazol-4-yl)-2-oxopropyl phosphate + L-glutamate [generic compartment 1]. Genes: CT1256. EC 2.6.1.9
